Pathway: Lysine biosynthesis - Oceanobacillus zhaokaii
KEGG pathway ocn00300
Organism: Oceanobacillus zhaokaii (Prokaryotes > Bacteria > Bacilli > Oceanobacillus)
Derived from the reference map by orthology, which does not show that the pathway is active here.
Class: Metabolism > Amino acid metabolism

## Lysine biosynthesis, DAP dehydrogenase pathway, aspartate => lysine (module M00526, complete in this genome)
(1) L-Aspartate => 4-Phospho-L-aspartate. ATP + L-Aspartate <=> ADP + 4-Phospho-L-aspartate (R00480, EC 2.7.2.4). Catalysed by aspartate kinase: CUC15_09425, CUC15_11005.
(2) 4-Phospho-L-aspartate => L-Aspartate 4-semialdehyde. L-Aspartate 4-semialdehyde + Orthophosphate + NADP+ <=> 4-Phospho-L-aspartate + NADPH + H+ (R02291, EC 1.2.1.11). Catalysed by aspartate-semialdehyde dehydrogenase: asd (CUC15_09420).
(3) L-Aspartate 4-semialdehyde => (2S,4S)-4-Hydroxy-2,3,4,5-tetrahydrodipicolinate. L-Aspartate 4-semialdehyde + Pyruvate <=> (2S,4S)-4-Hydroxy-2,3,4,5-tetrahydrodipicolinate + H2O (R10147, EC 4.3.3.7). Catalysed by 4-hydroxy-tetrahydrodipicolinate synthase: CUC15_09430, CUC15_12985.
(4) (2S,4S)-4-Hydroxy-2,3,4,5-tetrahydrodipicolinate => 2,3,4,5-Tetrahydrodipicolinate. 2,3,4,5-Tetrahydrodipicolinate + NAD+ + H2O <=> (2S,4S)-4-Hydroxy-2,3,4,5-tetrahydrodipicolinate + NADH + H+ (R04198, EC 1.17.1.8). Catalysed by 4-hydroxy-tetrahydrodipicolinate reductase: CUC15_10540. Alternatively: 2,3,4,5-Tetrahydrodipicolinate + NADP+ + H2O <=> (2S,4S)-4-Hydroxy-2,3,4,5-tetrahydrodipicolinate + NADPH + H+ (R04199, EC 1.17.1.8). Catalysed by 4-hydroxy-tetrahydrodipicolinate reductase: CUC15_10540.
(5) 2,3,4,5-Tetrahydrodipicolinate => L-2-Amino-6-oxoheptanedioate. L-2-Amino-6-oxoheptanedioate <=> 2,3,4,5-Tetrahydrodipicolinate + H2O (R04336). Non-enzymatic.
(6) L-2-Amino-6-oxoheptanedioate <=> meso-2,6-Diaminoheptanedioate. meso-2,6-Diaminoheptanedioate + NADP+ + H2O <=> L-2-Amino-6-oxoheptanedioate + Ammonia + NADPH + H+ (R02755, EC 1.4.1.16). Catalysed by diaminopimelate dehydrogenase: CUC15_05150.
(7) meso-2,6-Diaminoheptanedioate => L-Lysine. meso-2,6-Diaminoheptanedioate <=> L-Lysine + CO2 (R00451, EC 4.1.1.20). Catalysed by diaminopimelate decarboxylase: lysA (CUC15_10855).

## Lysine biosynthesis, succinyl-DAP pathway, aspartate => lysine (module M00016, partly present)
(1) L-Aspartate => 4-Phospho-L-aspartate. Reaction R00480 (CUC15_09425, CUC15_11005), as in step 1 of module M00526.
(2) 4-Phospho-L-aspartate => L-Aspartate 4-semialdehyde. Reaction R02291 (asd), as in step 2 of module M00526.
(3) L-Aspartate 4-semialdehyde => (2S,4S)-4-Hydroxy-2,3,4,5-tetrahydrodipicolinate. Reaction R10147 (CUC15_09430, CUC15_12985), as in step 3 of module M00526.
(4) (2S,4S)-4-Hydroxy-2,3,4,5-tetrahydrodipicolinate => 2,3,4,5-Tetrahydrodipicolinate. Reaction R04198 (CUC15_10540), as in step 4 of module M00526. Alternatively: Reaction R04199 (CUC15_10540), as in step 4 of module M00526.
(5) 2,3,4,5-Tetrahydrodipicolinate => N-Succinyl-2-L-amino-6-oxoheptanedioate. Reaction R04365. No gene is listed for this step.
(6) N-Succinyl-2-L-amino-6-oxoheptanedioate <=> N-Succinyl-LL-2,6-diaminoheptanedioate. N-Succinyl-LL-2,6-diaminoheptanedioate + 2-Oxoglutarate <=> N-Succinyl-2-L-amino-6-oxoheptanedioate + L-Glutamate (R04475, EC 2.6.1.17). Catalysed by acetylornithine/N-succinyldiaminopimelate aminotransferase: CUC15_06865.
(7) N-Succinyl-LL-2,6-diaminoheptanedioate => LL-2,6-Diaminoheptanedioate. N-Succinyl-LL-2,6-diaminoheptanedioate + H2O <=> Succinate + LL-2,6-Diaminoheptanedioate (R02734, EC 3.5.1.18). Catalysed by succinyl-diaminopimelate desuccinylase: CUC15_03495, CUC15_19550.
(8) LL-2,6-Diaminoheptanedioate <=> meso-2,6-Diaminoheptanedioate. Reaction R02735. No gene is listed for this step.
(9) meso-2,6-Diaminoheptanedioate => L-Lysine. Reaction R00451 (lysA), as in step 7 of module M00526.

## Further reactions
* 2,3,4,5-Tetrahydrodipicolinate <=> LL-2,6-Diaminoheptanedioate. LL-2,6-Diaminoheptanedioate + 2-Oxoglutarate <=> 2,3,4,5-Tetrahydrodipicolinate + L-Glutamate + H2O (R07613, EC 2.6.1.83). Catalysed by LL-diaminopimelate aminotransferase: CUC15_13020.
* meso-2,6-Diaminoheptanedioate => UDP-N-acetylmuramoyl-L-alanyl-gamma-D-glutamyl-meso-2,6-diaminopimelate. ATP + UDP-N-acetylmuramoyl-L-alanyl-D-glutamate + meso-2,6-Diaminoheptanedioate <=> ADP + Orthophosphate + UDP-N-acetylmuramoyl-L-alanyl-gamma-D-glutamyl-meso-2,6-diaminopimelate (R02788, EC 6.3.2.13). Catalysed by UDP-N-acetylmuramoyl-L-alanyl-D-glutamate--2,6-diaminopimelate ligase: CUC15_08715, CUC15_12665.
* UDP-N-acetylmuramoyl-L-alanyl-gamma-D-glutamyl-meso-2,6-diaminopimelate => UDP-N-acetylmuramoyl-L-alanyl-D-glutamyl-6-carboxy-L-lysyl-D-alanyl-D-alanine. ATP + UDP-N-acetylmuramoyl-L-alanyl-gamma-D-glutamyl-meso-2,6-diaminopimelate + D-Alanyl-D-alanine <=> ADP + Orthophosphate + UDP-N-acetylmuramoyl-L-alanyl-D-glutamyl-6-carboxy-L-lysyl-D-alanyl-D-alanine (R04617, EC 6.3.2.10). Catalysed by UDP-N-acetylmuramoyl-tripeptide--D-alanyl-D-alanine ligase: CUC15_08720, CUC15_10180.
* L-Homoserine <=> L-Aspartate 4-semialdehyde. L-Homoserine + NAD+ <=> L-Aspartate 4-semialdehyde + NADH + H+ (R01773, EC 1.1.1.3). Catalysed by homoserine dehydrogenase: CUC15_02310.
* L-Homoserine <=> L-Aspartate 4-semialdehyde. L-Homoserine + NADP+ <=> L-Aspartate 4-semialdehyde + NADPH + H+ (R01775, EC 1.1.1.3). Catalysed by homoserine dehydrogenase: CUC15_02310.

## Compounds on the reference map, across all species
Acetyl-CoA; 2-Oxoglutarate; L-Lysine; L-Aspartate; L-Homoserine; 2-Oxoadipate; L-Aspartate 4-semialdehyde; N6-(L-1,3-Dicarboxypropyl)-L-lysine; LL-2,6-Diaminoheptanedioate; meso-2,6-Diaminoheptanedioate; L-2-Aminoadipate; (R)-2-Hydroxybutane-1,2,4-tricarboxylate; 4-Phospho-L-aspartate; L-2-Amino-6-oxoheptanedioate; 2,3,4,5-Tetrahydrodipicolinate; (Z)-But-1-ene-1,2,4-tricarboxylate; L-2-Aminoadipate 6-semialdehyde; N6-Acetyl-LL-2,6-diaminoheptanedioate; N-Succinyl-LL-2,6-diaminoheptanedioate; N-Succinyl-2-L-amino-6-oxoheptanedioate; UDP-N-acetylmuramoyl-L-alanyl-gamma-D-glutamyl-meso-2,6-diaminopimelate; UDP-N-acetylmuramoyl-L-alanyl-D-glutamyl-6-carboxy-L-lysyl-D-alanyl-D-alanine; alpha-Aminoadipoyl-S-acyl enzyme; N-Acetyl-L-2-amino-6-oxopimelate; L-2-Aminoadipate adenylate; Homoisocitrate; L-Pyrrolysine; LysW-gamma-L-alpha-aminoadipate; LysW-gamma-L-alpha-aminoadipyl 6-phosphate; LysW-gamma-L-alpha-aminoadipate 6-semialdehyde; LysW-gamma-L-lysine; (2S,4S)-4-Hydroxy-2,3,4,5-tetrahydrodipicolinate; (2R,3R)-3-Methylornithine; (2R,3R)-3-Methylornithinyl-N6-lysine; (2R,3R)-3-Methylglutamyl-5-semialdehyde-N6-lysine

## Modules complete in this genome
* Lysine biosynthesis, DAP dehydrogenase pathway, aspartate => lysine (M00526)

## Related pathways
* Glycolysis / Gluconeogenesis; Citrate cycle (TCA cycle); Alanine, aspartate and glutamate metabolism; Glycine, serine and threonine metabolism; Lysine degradation; Peptidoglycan biosynthesis; Pyruvate metabolism
